IMP biosynthesis via de novo pathway in Nesterenkonia natronophila

Class: Purine metabolism. Proteins placed by automatic annotation (unreviewed entries).

Sub-pathway: IMP from 5-formamido-1-(5-phospho-D-ribosyl)imidazole-4-carboxamide
Step 1 of 1: IMP cyclohydrolase (EC 3.5.4.10); phosphoribosylaminoimidazolecarboxamide formyltransferase (EC 2.1.2.3). Genes: purH (D3250_07830, A0A3A4G1P3)
  IMP + H2O = 5-formamido-1-(5-phospho-D-ribosyl)imidazole-4-carboxamide [RHEA:18445]
  (6R)-10-formyltetrahydrofolate + 5-amino-1-(5-phospho-beta-D-ribosyl)imidazole-4-carboxamide = 5-formamido-1-(5-phospho-D-ribosyl)imidazole-4-carboxamide + (6S)-5,6,7,8-tetrahydrofolate [RHEA:22192]

Sub-pathway: N(1)-(5-phospho-D-ribosyl)glycinamide from 5-phospho-alpha-D-ribose 1-diphosphate
Step 1 of 2: amidophosphoribosyltransferase (EC 2.4.2.14). Genes: purF (D3250_01570, A0A3A4FBS4)
  5-phospho-beta-D-ribosylamine + L-glutamate + diphosphate = 5-phospho-alpha-D-ribose 1-diphosphate + L-glutamine + H2O [RHEA:14905]
Step 2 of 2: phosphoribosylamine--glycine ligase (EC 6.3.4.13). Genes: purD (D3250_01590, A0A3A4F4A0)
  5-phospho-beta-D-ribosylamine + glycine + ATP = N(1)-(5-phospho-beta-D-ribosyl)glycinamide + ADP + phosphate + H(+) [RHEA:17453]

Sub-pathway: N(2)-formyl-N(1)-(5-phospho-D-ribosyl)glycinamide from N(1)-(5-phospho-D-ribosyl)glycinamide (10-formyl THF route)
Step 1 of 1: phosphoribosylglycinamide formyltransferase 1 (EC 2.1.2.2). Genes: purN (D3250_05360, A0A3A4F1I0)
  N(1)-(5-phospho-beta-D-ribosyl)glycinamide + (6R)-10-formyltetrahydrofolate = N(2)-formyl-N(1)-(5-phospho-beta-D-ribosyl)glycinamide + (6S)-5,6,7,8-tetrahydrofolate + H(+) [RHEA:15053]

Sub-pathway: 5-amino-1-(5-phospho-D-ribosyl)imidazole from N(2)-formyl-N(1)-(5-phospho-D-ribosyl)glycinamide
Step 1 of 2: phosphoribosylformylglycinamidine synthase (EC 6.3.5.3). Genes: purL (D3250_02970, A0A3A4F4K2), purS (D3250_02980, A0A3A4F8J4)
  N(2)-formyl-N(1)-(5-phospho-beta-D-ribosyl)glycinamide + L-glutamine + ATP + H2O = 2-formamido-N(1)-(5-O-phospho-beta-D-ribosyl)acetamidine + L-glutamate + ADP + phosphate + H(+) [RHEA:17129]
Step 1 of 2: phosphoribosylformylglycinamidine synthase (EC 6.3.5.3); glutaminase (EC 3.5.1.2). Genes: purQ (D3250_02975, A0A3A4G3E0)
  N(2)-formyl-N(1)-(5-phospho-beta-D-ribosyl)glycinamide + L-glutamine + ATP + H2O = 2-formamido-N(1)-(5-O-phospho-beta-D-ribosyl)acetamidine + L-glutamate + ADP + phosphate + H(+) [RHEA:17129]
  L-glutamine + H2O = L-glutamate + NH4(+) [RHEA:15889]
Step 2 of 2: phosphoribosylformylglycinamidine cyclo-ligase (EC 6.3.3.1). Genes: purM (D3250_01565, A0A3A4F407)
  2-formamido-N(1)-(5-O-phospho-beta-D-ribosyl)acetamidine + ATP = 5-amino-1-(5-phospho-beta-D-ribosyl)imidazole + ADP + phosphate + H(+) [RHEA:23032]

Sub-pathway: 5-amino-1-(5-phospho-D-ribosyl)imidazole-4-carboxylate from 5-amino-1-(5-phospho-D-ribosyl)imidazole (N5-CAIR route)
Step 1 of 2: 5-(carboxyamino)imidazole ribonucleotide synthase (EC 6.3.4.18). Genes: purK (D3250_08250, A0A3A4FIB1)
  5-amino-1-(5-phospho-beta-D-ribosyl)imidazole + hydrogencarbonate + ATP = 5-carboxyamino-1-(5-phospho-D-ribosyl)imidazole + ADP + phosphate + 2 H(+) [RHEA:19317]
Step 2 of 2: 5-(carboxyamino)imidazole ribonucleotide mutase (EC 5.4.99.18). Genes: purE (D3250_08255, A0A3A4F2J9)
  5-carboxyamino-1-(5-phospho-D-ribosyl)imidazole + H(+) = 5-amino-1-(5-phospho-D-ribosyl)imidazole-4-carboxylate [RHEA:13193]

Sub-pathway: 5-amino-1-(5-phospho-D-ribosyl)imidazole-4-carboxamide from 5-amino-1-(5-phospho-D-ribosyl)imidazole-4-carboxylate
Step 1 of 2: phosphoribosylaminoimidazolesuccinocarboxamide synthase (EC 6.3.2.6). Genes: purC (D3250_01595, A0A3A4F2N0)
  5-amino-1-(5-phospho-D-ribosyl)imidazole-4-carboxylate + L-aspartate + ATP = (2S)-2-[5-amino-1-(5-phospho-beta-D-ribosyl)imidazole-4-carboxamido]succinate + ADP + phosphate + 2 H(+) [RHEA:22628]

Sub-pathway: formate from 10-formyl-5,6,7,8-tetrahydrofolate
Step 1 of 1: formyltetrahydrofolate deformylase (EC 3.5.1.10). Genes: purU (D3250_07050, A0A3A4F9J9), purU (D3250_06335, A0A3A4FHH6)
  (6R)-10-formyltetrahydrofolate + H2O = (6S)-5,6,7,8-tetrahydrofolate + formate + H(+) [RHEA:19833]
